1,4-dihydroxy-2-naphthoate biosynthesis in Rubrivirga marina

Class: Quinol/quinone metabolism. Proteins placed by automatic annotation (unreviewed entries).

Sub-pathway: 1,4-dihydroxy-2-naphthoate from chorismate
Step 2 of 7: 2-succinyl-5-enolpyruvyl-6-hydroxy-3-cyclohexene-1-carboxylic-acid synthase (EC 2.2.1.9). Genes: menD (BSZ37_16370, A0A271J6Y9)
  isochorismate + 2-oxoglutarate + H(+) = 5-enolpyruvoyl-6-hydroxy-2-succinyl-cyclohex-3-ene-1-carboxylate + CO2 [RHEA:25593]
Step 3 of 7: 2-succinyl-6-hydroxy-2,4-cyclohexadiene-1-carboxylate synthase (EC 4.2.99.20). Genes: menH (BSZ37_16365, A0A271J331)
  5-enolpyruvoyl-6-hydroxy-2-succinyl-cyclohex-3-ene-1-carboxylate = (1R,6R)-6-hydroxy-2-succinyl-cyclohexa-2,4-diene-1-carboxylate + pyruvate [RHEA:25597]
Step 4 of 7: o-succinylbenzoate synthase (EC 4.2.1.113). Genes: menC (BSZ37_16345, A0A271J3P5)
  (1R,6R)-6-hydroxy-2-succinyl-cyclohexa-2,4-diene-1-carboxylate = 2-succinylbenzoate + H2O [RHEA:10196]
Step 6 of 7: 1,4-dihydroxy-2-naphthoyl-CoA synthase (EC 4.1.3.36). Genes: menB (BSZ37_16360, A0A271J301)
  2-succinylbenzoyl-CoA + H(+) = 1,4-dihydroxy-2-naphthoyl-CoA + H2O [RHEA:26562]
